Pathway: Glycerolipid metabolism - Mycolicibacterium farcinogenes
KEGG pathway mfg00561
Organism: Mycolicibacterium farcinogenes (Prokaryotes > Bacteria > Actinomycetota > Mycolicibacterium)
Derived from the reference map by orthology, which does not show that the pathway is active here.
Class: Metabolism > Lipid metabolism

Reactions
- sn-Glycerol 3-phosphate => 1-Acyl-sn-glycerol 3-phosphate. sn-Glycerol 3-phosphate + Acyl-CoA <=> 1-Acyl-sn-glycerol 3-phosphate + CoA (R00851, EC 2.3.1.15). Catalysed by glycerol-3-phosphate O-acyltransferase: K6L26_11820.
- 1-Acyl-sn-glycerol 3-phosphate => Phosphatidate. Phosphatidate + CoA <=> 1-Acyl-sn-glycerol 3-phosphate + Acyl-CoA (R02241, EC 2.3.1.51). Catalysed by 1-acyl-sn-glycerol-3-phosphate acyltransferase: K6L26_13530.
- 1,2-Diacyl-sn-glycerol => Triacylglycerol. Triacylglycerol + CoA <=> 1,2-Diacyl-sn-glycerol + Acyl-CoA (R02251, EC 2.3.1.20). Catalysed by wax synthase / diacylglycerol O-acyltransferase: K6L26_03550, K6L26_11810, K6L26_13280, K6L26_19290, K6L26_23015, K6L26_30170; diacylglycerol O-acyltransferase / trehalose O-mycolyltransferase / mycolyltransferase Ag85: K6L26_02885, K6L26_15585, K6L26_22335, K6L26_26560, K6L26_30840.
- 1-Acylglycerol => Glycerol. 1-Acylglycerol + H2O <=> Glycerol + Fatty acid (R01351, EC 3.1.1.23). Catalysed by acylglycerol lipase: K6L26_00295.
- sn-Glycerol 3-phosphate => Glycerol. sn-Glycerol 3-phosphate + H2O <=> Glycerol + Orthophosphate (R00841, EC 3.1.3.21). Catalysed by glycerol-1-phosphatase: K6L26_14845.
- Glycerol => sn-Glycerol 3-phosphate. ATP + Glycerol <=> ADP + sn-Glycerol 3-phosphate (R00847, EC 2.7.1.30). Catalysed by glycerol kinase: glpK (K6L26_04210), K6L26_05395.
- 1,2-Diacyl-sn-glycerol => Phosphatidate. ATP + 1,2-Diacyl-sn-glycerol <=> ADP + Phosphatidate (R02240, EC 2.7.1.107). Catalysed by diacylglycerol kinase (ATP): K6L26_13090.
- D-Glyceraldehyde <=> D-Glycerate. D-Glyceraldehyde + NAD+ + H2O <=> D-Glycerate + NADH + H+ (R01752, EC 1.2.1.3). Catalysed by aldehyde dehydrogenase (NAD+): K6L26_06115, K6L26_09125, K6L26_11230, K6L26_11280, K6L26_18280, K6L26_20225, K6L26_21565, K6L26_27740, K6L26_30030, K6L26_30105.
- D-Glycerate => 2-Phospho-D-glycerate. D-Glycerate + ATP <=> 2-Phospho-D-glycerate + ADP (R08572, EC 2.7.1.165). Catalysed by glycerate 2-kinase: K6L26_20275.
- Glycerol <=> D-Glyceraldehyde. Glycerol + NADP+ <=> D-Glyceraldehyde + NADPH + H+ (R01041, EC 1.1.1.2). Catalysed by alcohol dehydrogenase (NADP+): K6L26_21170.
